Organism: Physcomitrium patens
Source: MapMan bin assignment (MapMan store resource 542)

Catalytic component (4):
pp3c7_26860v3.1 pp3c11_880v3.1 pp3c1_370v3.1 pp3c2_28710v3.1

Regulatory component PP1R (2):
pp3c1_38690v3.1, pp3c2_9120v3.1

MapMan bin: Protein modification > phosphorylation > protein serine/threonine phosphatase superfamily > PPP Fe-Zn-dependent phosphatase families > PP1-class phosphatase complex
Identifier: 18.4.25.1.1
Parent bin: Protein modification > phosphorylation > protein serine/threonine phosphatase superfamily > PPP Fe-Zn-dependent phosphatase families
Child terms with annotated genes: Protein modification > phosphorylation > protein serine/threonine phosphatase superfamily > PPP Fe-Zn-dependent phosphatase families > PP1-class phosphatase complex > catalytic component (4); Protein modification > phosphorylation > protein serine/threonine phosphatase superfamily > PPP Fe-Zn-dependent phosphatase families > PP1-class phosphatase complex > regulatory component PP1R (2)
